Carbohydrate metabolism > starch metabolism > degradation > sugar translocation
Erigeron canadensis, MapMan bin assignment (PLAZA 5.0)

Identifier: 3.2.3.4
Parent bin: Carbohydrate metabolism > starch metabolism > degradation
Child terms with annotated genes: Carbohydrate metabolism > starch metabolism > degradation > sugar translocation > maltose transporter (MEX) (1); Carbohydrate metabolism > starch metabolism > degradation > sugar translocation > glucose transporter (GlcT) (2)

Carbohydrate metabolism > starch metabolism > degradation > sugar translocation > maltose transporter (MEX) (1):
- ECA232G1465

Carbohydrate metabolism > starch metabolism > degradation > sugar translocation > glucose transporter (GlcT) (2):
ECA246G4402 ECA238G1739
